Isopentenyl diphosphate biosynthesis via DXP pathway in Parasynechococcus marenigrum WH 8102

Class: Isoprenoid biosynthesis. Proteins placed by automatic annotation (unreviewed entries).

Sub-pathway: isopentenyl diphosphate from 1-deoxy-D-xylulose 5-phosphate
Step 4 of 6: 2-C-methyl-D-erythritol 2,4-cyclodiphosphate synthase (EC 4.6.1.12). Genes: trmD (SYNW1610, Q7U5T5)
  4-CDP-2-C-methyl-D-erythritol 2-phosphate = 2-C-methyl-D-erythritol 2,4-cyclic diphosphate + CMP [RHEA:23864]
